Transport, Outer Membrane in Tropicimonas sediminicola DSM 29339
Subsystem of EMBL GEMs Tropicimonas sediminicola DSM 29339, a genome-scale metabolic model of Tropicimonas sediminicola DSM 29339. It holds 22 reactions and 7 genes.
The model file names no subsystems; reactions are grouped by the subsystem or pathway that their identifiers have in BiGG, VMH, KEGG or MetaCyc, so a group may be only a fragment of its pathway.

- 1,4-alpha-D-glucan [extracellular space] => 1,4-alpha-D-glucan [periplasm]. 1,4-alpha-D-glucan transport via diffusion (extracellular to periplasm) irreversible (EC 2.4.1.161), encoded by WP_089232308.1.
- 3,4-Dihydroxy-trans-cinnamate [extracellular space] <=> 3,4-Dihydroxy-trans-cinnamate [periplasm]. DHCINM transport via diffusion  extracellular to periplasm, no gene assigned.
- 3-Methylbutanoic acid [extracellular space] <=> 3-Methylbutanoic acid [periplasm]. 3-methylbutanoic acid transport via diffusion (extracellular to periplasm), encoded by WP_089230579.1.
- 4-Hydroxybenzaldehyde [extracellular space] <=> 4-Hydroxybenzaldehyde [periplasm]. 4-hydroxybenzaldehyde transport via diffusion (extracellular to periplasm), encoded by WP_089230579.1.
- 4-Hydroxybenzoate [extracellular space] <=> 4-Hydroxybenzoate [periplasm]. 4-Hydroxybenzoate transport (extracellular), encoded by WP_089230579.1.
- Arsenate [extracellular space] <=> Arsenate [periplasm]. Arsenate transporter (extracellular to periplasm), encoded by WP_089230579.1.
- Butanol [extracellular space] <=> Butanol [periplasm]. Butanol transport via diffusion (extracellular to periplasm), encoded by WP_089230579.1.
- Benzaldehyde [periplasm] <=> Benzaldehyde [extracellular space]. Benzaldehyde transport via diffusion (Extra-organism to periplasm), encoded by WP_089230579.1.
- Choline sulfate [extracellular space] <=> Choline sulfate [periplasm]. CHOLS LPAREN ex RPAREN, no gene assigned.
- Coniferol [extracellular space] <=> Coniferol [periplasm]. Conyferyl alcohol transport via diffusion  extracellular to periplasm, no gene assigned.
- Guanine [extracellular space] <=> Guanine [periplasm]. Guanine transport via diffusion (extracellular to periplasm), encoded by WP_089230579.1.
- 4-Hydroxyphenylacetate [extracellular space] <=> 4-Hydroxyphenylacetate [periplasm]. 4-hydroxyphenylacetate transport via diffusion (extracellular to periplasm), encoded by WP_089233918.1.
- KDO(2)-lipid IV(A) [periplasm] => KDO(2)-lipid IV(A) [extracellular space]. KDO(2)-lipid IV A transport via vector (periplasm to extracellular), no gene assigned.
- Maltose [extracellular space] => Maltose [periplasm]. MaltoseMaltotriose transport via diffusion (extracellular to periplasm) irreversible, encoded by WP_089232308.1.
- Oxalate [extracellular space] <=> Oxalate [periplasm]. Oxalate:Formate antiporter (extracellular to periplasm), encoded by WP_089230579.1.
- Toluene [extracellular space] <=> Toluene [periplasm]. Toluene  outer membrane porin transport, encoded by WP_089230579.1 or WP_089234959.1.
- Uridine [extracellular space] <=> Uridine [periplasm]. Uridine transport via diffusion (extracellular to periplasm), no gene assigned.
- Vanillate [extracellular space] <=> Vanillate [periplasm]. Vanillate transport via diffusion  extracellular to periplasm, no gene assigned.
- Novobiocin [extracellular space] <=> Novobiocin [periplasm]. Novobiocin transport via diffusion (extracellular to periplasm), spontaneous (no gene).
- H+ [periplasm] + Novobiocin [periplasm] => H+ [cytosol] + Novobiocin [extracellular space]. Novobiocin transport via TolC system, encoded by WP_089234495.1 and WP_089235057.1 and WP_089235058.1.
- Rifampin [extracellular space] <=> Rifampin [periplasm]. Rifampin transport via diffusion (extracellular to periplasm), spontaneous (no gene).
- H+ [periplasm] + Rifampin [periplasm] => H+ [cytosol] + Rifampin [extracellular space]. Rifampin transport via TolC system, encoded by WP_089234495.1 and WP_089235057.1 and WP_089235058.1.

Genes: WP_089232308.1, WP_089230579.1, WP_089233918.1, WP_089234495.1, WP_089235057.1, WP_089235058.1, WP_089234959.1